A KEGG organism pathway
Organism: Akkermansia muciniphila (Prokaryotes > Bacteria > Verrucomicrobiota > Akkermansia)
The steps and any description are KEGG's general ones. This genome's genes are matched to them by orthology.

Reaction sequence 1
(1) L-Aspartate => Iminoaspartate. L-Aspartate + Oxygen <=> Iminoaspartate + Hydrogen peroxide (R00481, EC 1.4.3.16). Catalysed by L-aspartate oxidase: Amuc_1079.
(2) Iminoaspartate => Quinolinate. Quinolinate + 2 H2O + Orthophosphate <=> Iminoaspartate + Glycerone phosphate (R04292, EC 2.5.1.72). Catalysed by quinolinate synthase: Amuc_2150.
(3) Quinolinate => Nicotinate D-ribonucleotide. Nicotinate D-ribonucleotide + Diphosphate + CO2 <=> Quinolinate + 5-Phospho-alpha-D-ribose 1-diphosphate (R03348, EC 2.4.2.19). Catalysed by nicotinate-nucleotide pyrophosphorylase (carboxylating): Amuc_1263.
(4) Nicotinate D-ribonucleotide <=> Deamino-NAD+. ATP + Nicotinate D-ribonucleotide <=> Diphosphate + Deamino-NAD+ (R03005, EC 2.7.7.18). Catalysed by nicotinate-nucleotide adenylyltransferase: Amuc_0390.
(5) Deamino-NAD+ => NAD+. ATP + Deamino-NAD+ + L-Glutamine + H2O <=> AMP + Diphosphate + NAD+ + L-Glutamate (R00257, EC 6.3.5.1). Catalysed by NAD+ synthase (glutamine-hydrolysing): Amuc_0158, Amuc_0620.

Further reactions
* Nicotinate D-ribonucleotide => Nicotinate D-ribonucleoside. Nicotinate D-ribonucleotide + H2O <=> Nicotinate D-ribonucleoside + Orthophosphate (R03346, EC 3.1.3.5). Catalysed by 5'-nucleotidase: Amuc_0922.
* Deamino-NAD+ => Nicotinate D-ribonucleotide. Deamino-NAD+ + H2O <=> AMP + Nicotinate D-ribonucleotide (R03004, EC 3.6.1.9). Catalysed by nucleoside triphosphate diphosphatase: Amuc_0571.
* NAD+ => Nicotinamide D-ribonucleotide. NAD+ + H2O <=> AMP + Nicotinamide D-ribonucleotide (R00103, EC 3.6.1.9). Catalysed by nucleoside triphosphate diphosphatase: Amuc_0571.
* Nicotinamide D-ribonucleotide <=> NAD+. ATP + Nicotinamide D-ribonucleotide <=> Diphosphate + NAD+ (R00137, EC 2.7.7.18). Catalysed by nicotinate-nucleotide adenylyltransferase: Amuc_0390.
* NAD+ => NADP+. ATP + NAD+ <=> ADP + NADP+ (R00104, EC 2.7.1.23). Catalysed by NAD+ kinase: Amuc_0924.
* Nicotinamide D-ribonucleotide => Nicotinamide-beta-riboside. Nicotinamide D-ribonucleotide + H2O <=> Nicotinamide-beta-riboside + Orthophosphate (R02323, EC 3.1.3.5). Catalysed by 5'-nucleotidase: Amuc_0922.

Name of this pathway: Nicotinate and nicotinamide metabolism - Akkermansia muciniphila
KEGG pathway amu00760
Class: Metabolism > Metabolism of cofactors and vitamins

Modules complete in this genome
* NAD biosynthesis, aspartate => quinolinate => NAD (M00115)
